Pathway: Cysteine and methionine metabolism - Paralysiella testudinis
KEGG pathway ptes00270
Organism: Paralysiella testudinis (Prokaryotes > Bacteria > Betaproteobacteria > Paralysiella)
Genes are placed on KEGG's reference pathway by orthology. The organism may not use every step.
Class: Metabolism > Amino acid metabolism

Cysteine and methionine are sulfur-containing amino acids. Cysteine is synthesized from serine through different pathways in different organism groups. In bacteria and plants, cysteine is converted from serine (via acetylserine) by transfer of hydrogen sulfide. In animals, methionine-derived homocysteine is used as sulfur source and its condensation product with serine (cystathionine) is converted to cysteine. Cysteine is metabolized to pyruvate in multiple routes. Methionine is an essential amino acid, which animals cannot synthesize. In bacteria and plants, methionine is synthesized from aspartate. S-Adenosylmethionine (SAM), synthesized from methionine and ATP, is a methyl group donor in many important transfer reactions including DNA methylation for regulation of gene expression. SAM may also be used to regenerate methionine in the methionine salvage pathway.

[Cysteine biosynthesis, serine => cysteine (module M00021, complete in this genome)]
1. L-Serine <=> O-Acetyl-L-serine. L-Serine + Acetyl-CoA <=> O-Acetyl-L-serine + CoA (R00586, EC 2.3.1.30). Catalysed by serine O-acetyltransferase: cysE (JQU52_02625).
2. O-Acetyl-L-serine + Hydrogen sulfide => L-Cysteine. O-Acetyl-L-serine + Hydrogen sulfide <=> L-Cysteine + Acetate (R00897, EC 2.5.1.47). Catalysed by cysteine synthase: cysK (JQU52_09365).

[Methionine biosynthesis, aspartate => homoserine => methionine (module M00017, partly present)]
1. L-Aspartate => 4-Phospho-L-aspartate. ATP + L-Aspartate <=> ADP + 4-Phospho-L-aspartate (R00480, EC 2.7.2.4). Catalysed by aspartate kinase: JQU52_11385.
2. 4-Phospho-L-aspartate => L-Aspartate 4-semialdehyde. L-Aspartate 4-semialdehyde + Orthophosphate + NADP+ <=> 4-Phospho-L-aspartate + NADPH + H+ (R02291, EC 1.2.1.11). Catalysed by aspartate-semialdehyde dehydrogenase: asd (JQU52_03685).
3. L-Aspartate 4-semialdehyde <=> L-Homoserine. L-Homoserine + NAD+ <=> L-Aspartate 4-semialdehyde + NADH + H+ (R01773, EC 1.1.1.3). Catalysed by homoserine dehydrogenase: JQU52_10720. Alternatively: L-Homoserine + NADP+ <=> L-Aspartate 4-semialdehyde + NADPH + H+ (R01775, EC 1.1.1.3). Catalysed by homoserine dehydrogenase: JQU52_10720.
4. L-Homoserine <=> O-Succinyl-L-homoserine. Succinyl-CoA + L-Homoserine <=> CoA + O-Succinyl-L-homoserine (R01777, EC 2.3.1.46). Catalysed by homoserine O-acetyltransferase/O-succinyltransferase: JQU52_10800.
5. O-Succinyl-L-homoserine => L-Cystathionine. O-Succinyl-L-homoserine + L-Cysteine <=> L-Cystathionine + Succinate (R03260, EC 2.5.1.48). Catalysed by cystathionine gamma-synthase: JQU52_12525.
6. From the product of step 3: L-Homoserine => O-Phospho-L-homoserine. Reaction R01771. No gene is listed for this step.
7. O-Phospho-L-homoserine => L-Cystathionine. Reaction R13363. No gene is listed for this step.
8. L-Cystathionine => L-Homocysteine. Reaction R01286. No gene is listed for this step.
9. L-Homocysteine => L-Methionine. 5-Methyltetrahydropteroyltri-L-glutamate + L-Homocysteine <=> Tetrahydropteroyltri-L-glutamate + L-Methionine (R04405, EC 2.1.1.14). Catalysed by 5-methyltetrahydropteroyltriglutamate--homocysteine methyltransferase: metE (JQU52_02865).

[Cysteine biosynthesis, methionine => cysteine (module M00609, partly present)]
1. L-Methionine => S-Adenosyl-L-methionine. Orthophosphate + Diphosphate + S-Adenosyl-L-methionine <=> ATP + L-Methionine + H2O (R00177, EC 2.5.1.6). Catalysed by S-adenosylmethionine synthetase: JQU52_03175.
2. S-Adenosyl-L-methionine => S-Adenosyl-L-homocysteine. Reaction R10404. No gene is listed for this step.
3. S-Adenosyl-L-homocysteine => S-Ribosyl-L-homocysteine. S-Adenosyl-L-homocysteine + H2O <=> S-Ribosyl-L-homocysteine + Adenine (R00194, EC 3.2.2.9). Catalysed by adenosylhomocysteine nucleosidase: JQU52_07725.
4. S-Ribosyl-L-homocysteine => L-Homocysteine. S-Ribosyl-L-homocysteine <=> (S)-4,5-Dihydroxypentane-2,3-dione + L-Homocysteine (R01291, EC 4.4.1.21). Catalysed by S-ribosylhomocysteine lyase: luxS (JQU52_11575).
5. L-Homocysteine => L-Cystathionine. Reaction R10305. No gene is listed for this step.
6. L-Cystathionine <=> L-Cysteine. Reaction R01001. No gene is listed for this step.

[Further reactions]
- S-Adenosylmethioninamine => 5'-Methylthioadenosine. S-Adenosylmethioninamine + Putrescine <=> 5'-Methylthioadenosine + Spermidine (R01920, EC 2.5.1.16). Catalysed by spermidine synthase: JQU52_07265.
- 5'-Methylthioadenosine => 5-Methylthio-D-ribose. 5'-Methylthioadenosine + H2O <=> Adenine + 5-Methylthio-D-ribose (R01401, EC 3.2.2.9). Catalysed by adenosylhomocysteine nucleosidase: JQU52_07725.
- 5'-Methylthioadenosine => S-Methyl-5-thio-D-ribose 1-phosphate. 5'-Methylthioadenosine + Orthophosphate <=> Adenine + S-Methyl-5-thio-D-ribose 1-phosphate (R01402, EC 2.4.2.28). Catalysed by purine-nucleoside/S-methyl-5'-thioadenosine phosphorylase / adenosine deaminase: pgeF (JQU52_06560).
- 4-Methylthio-2-oxobutanoic acid => L-Methionine. 4-Methylthio-2-oxobutanoic acid + L-Glutamate <=> L-Methionine + 2-Oxoglutarate (R07396, EC 2.6.1.57). Catalysed by aromatic-amino-acid transaminase: JQU52_07145.
- S-Adenosyl-L-methionine => S-Adenosyl-L-homocysteine. S-Adenosyl-L-methionine + DNA cytosine <=> S-Adenosyl-L-homocysteine + 5-Methylcytosine in DNA (R04858, EC 2.1.1.37). Catalysed by DNA (cytosine-5)-methyltransferase 1: JQU52_09560, dcm (JQU52_11245).
- Methanethiol => L-Methionine. O-Acetyl-L-homoserine + Methanethiol <=> L-Methionine + Acetate (R00651, EC 2.5.1.49). Catalysed by O-acetylhomoserine (thiol)-lyase: JQU52_13605.
- 5'-S-Methyl-5'-thioinosine => S-Methyl-5-thio-D-ribose 1-phosphate. 5'-S-Methyl-5'-thioinosine + Orthophosphate <=> Hypoxanthine + S-Methyl-5-thio-D-ribose 1-phosphate (R09668, EC 2.4.2.44). Catalysed by 5'-methylthioinosine phosphorylase: JQU52_10890.
- L-Homoserine => O-Acetyl-L-homoserine. Acetyl-CoA + L-Homoserine <=> CoA + O-Acetyl-L-homoserine (R01776, EC 2.3.1.31). Catalysed by homoserine O-acetyltransferase/O-succinyltransferase: JQU52_10800.
- O-Acetyl-L-homoserine => L-Homocysteine. O-Acetyl-L-homoserine + Hydrogen sulfide <=> L-Homocysteine + Acetate (R01287, EC 2.5.1.49). Catalysed by O-acetylhomoserine (thiol)-lyase: JQU52_13605.
- O-Acetyl-L-homoserine => L-Homocysteine. O-Acetyl-L-homoserine + Thiosulfate + Thioredoxin + H+ <=> L-Homocysteine + Sulfite + Thioredoxin disulfide + Acetate (R02026). Catalysed by cystathionine gamma-synthase: JQU52_12525; O-acetylhomoserine (thiol)-lyase: JQU52_13605.
- O-Acetyl-L-homoserine => L-Cystathionine. O-Acetyl-L-homoserine + L-Cysteine <=> L-Cystathionine + Acetate (R03217, EC 2.5.1.48). Catalysed by cystathionine gamma-synthase: JQU52_12525.
- O-Succinyl-L-homoserine => 2-Oxobutanoate. O-Succinyl-L-homoserine + H2O <=> 2-Oxobutanoate + Succinate + Ammonia (R00999, EC 2.5.1.48). Catalysed by cystathionine gamma-synthase: JQU52_12525.
- 2-Oxobutanoate <=> (S)-2-Aminobutanoate. (S)-2-Aminobutanoate + 2-Oxoglutarate <=> 2-Oxobutanoate + L-Glutamate (R10991, EC 2.6.1.42). Catalysed by branched-chain amino acid aminotransferase: JQU52_09085.
- (S)-2-Aminobutanoate => gamma-L-Glutamyl-L-2-aminobutyrate. ATP + L-Glutamate + (S)-2-Aminobutanoate <=> ADP + Orthophosphate + gamma-L-Glutamyl-L-2-aminobutyrate (R10993, EC 6.3.2.2). Catalysed by glutamate---cysteine ligase: gshA (JQU52_07885).
- gamma-L-Glutamyl-L-2-aminobutyrate => Ophthalmate. ATP + gamma-L-Glutamyl-L-2-aminobutyrate + Glycine <=> ADP + Orthophosphate + Ophthalmate (R10994, EC 6.3.2.3). Catalysed by glutathione synthase: gshB (JQU52_07900).
- O-Succinyl-L-homoserine => L-Homocysteine. O-Succinyl-L-homoserine + Hydrogen sulfide <=> L-Homocysteine + Succinate (R01288, EC 2.5.1.48, 2.5.1.-). Catalysed by cystathionine gamma-synthase: JQU52_12525; O-succinylhomoserine sulfhydrylase: JQU52_11165.
- Mercaptopyruvate => 3-Mercaptolactate. 3-Mercaptolactate + NAD+ <=> Mercaptopyruvate + NADH + H+ (R03104, EC 1.1.1.27). Catalysed by L-lactate dehydrogenase: JQU52_11695.
- Mercaptopyruvate => Pyruvate. Mercaptopyruvate + Thioredoxin <=> Hydrogen sulfide + Pyruvate + Thioredoxin disulfide (R03105, EC 2.8.1.2). Catalysed by thiosulfate/3-mercaptopyruvate sulfurtransferase: JQU52_10535.
- L-Cysteine <=> D-Cysteine (R00903, EC 5.1.1.10). Catalysed by amino-acid racemase: JQU52_12780; amino-acid racemase: JQU52_02965.
- L-Serine => Dehydroalanine. L-Serine <=> Dehydroalanine + H2O (R00590, EC 4.3.1.17). Catalysed by L-serine dehydratase: JQU52_09815.
- O-Phospho-L-serine <=> 3-Phosphonooxypyruvate. O-Phospho-L-serine + 2-Oxoglutarate <=> 3-Phosphonooxypyruvate + L-Glutamate (R04173, EC 2.6.1.52). Catalysed by phosphoserine aminotransferase: serC (JQU52_08955).
- O-Phospho-L-serine => L-Cysteine. O-Phospho-L-serine + Hydrogen sulfide <=> L-Cysteine + Orthophosphate (R07274, EC 2.5.1.47). Catalysed by cysteine synthase: cysK.
- L-Methionine S-oxide => L-Methionine. L-Methionine + Thioredoxin disulfide + H2O <=> L-Methionine S-oxide + Thioredoxin (R02025, EC 1.8.4.14). Catalysed by L-methionine (R)-S-oxide reductase: JQU52_13830.
- (2R)-3-Sulfolactate <=> 3-Sulfopyruvate. (2R)-3-Sulfolactate + NAD+ <=> 3-Sulfopyruvate + NADH + H+ (R07136, EC 1.1.1.37). Catalysed by malate dehydrogenase: JQU52_08400.

[Compounds on the reference map, across all species]
S-Adenosyl-L-methionine; S-Adenosyl-L-homocysteine; Pyruvate; L-Alanine; L-Aspartate; Glutathione; Sulfate; L-Serine; L-Methionine; Sulfite; L-Cysteine; 2-Oxobutanoate; L-Homocysteine; 5'-Methylthioadenosine; 3-Phospho-D-glycerate; L-Homoserine; Hydrogen sulfide; Methanethiol; L-Aspartate 4-semialdehyde; L-Cystine; L-Cysteate; 3-Sulfino-L-alanine; D-Cysteine; Mercaptopyruvate; O-Acetyl-L-serine; O-Phospho-L-serine; O-Acetyl-L-homoserine; O-Succinyl-L-homoserine; S-Adenosylmethioninamine; 4-Methylthio-2-oxobutanoic acid; 1-Aminocyclopropane-1-carboxylate; L-Homocystine; Thiocysteine; Dehydroalanine; L-Cystathionine; (S)-2-Aminobutanoate; L-Methionine S-oxide; 4-Phospho-L-aspartate; 5-Methylthio-D-ribose; N-Formylmethionine; 3-Phosphonooxypyruvate; S-Inosyl-L-homocysteine; S-Ribosyl-L-homocysteine; S-Methyl-5-thio-D-ribose 1-phosphate; S-Methyl-5-thio-D-ribulose 1-phosphate; Nicotianamine; Aminoacyl-L-methionine; S-Glutathionyl-L-cysteine; 3-Sulfinylpyruvate; 3-Sulfopyruvate; 3-Mercaptolactate; S-Sulfo-L-cysteine; Ethylene; 3-(Methylthio)propanoate; Sulfur dioxide; 1-Deoxy-D-xylulose 5-phosphate; HSO3-; (S)-3-Sulfolactate; (2R)-3-Sulfolactate; 1,2-Dihydroxy-5-(methylthio)pent-1-en-3-one; 2,3-Diketo-5-methylthiopentyl-1-phosphate; 2-Hydroxy-3-keto-5-methylthiopentenyl-1-phosphate; N-Acyl-L-homoserine lactone; 5'-S-Methyl-5'-thioinosine; gamma-L-Glutamyl-L-2-aminobutyrate; Ophthalmate; S-Methyl-1-thio-D-xylulose 5-phosphate

[Modules complete in this genome]
- Cysteine biosynthesis, serine => cysteine (M00021)

[Related pathways]
- Glycolysis / Gluconeogenesis; Alanine, aspartate and glutamate metabolism; Glycine, serine and threonine metabolism; Valine, leucine and isoleucine biosynthesis; Taurine and hypotaurine metabolism; Glutathione metabolism; Pyruvate metabolism; Propanoate metabolism; Pantothenate and CoA biosynthesis; Terpenoid backbone biosynthesis; Sulfur metabolism
